Vitamins and Cofactor Biosynthesis in Longispora albida DSM 44784
Subsystem of EMBL GEMs Longispora albida DSM 44784, a genome-scale metabolic model of Longispora albida DSM 44784. It holds 10 reactions and 8 genes.
The model file names no subsystems; reactions are grouped by the subsystem or pathway that their identifiers have in BiGG, VMH, KEGG or MetaCyc, so a group may be only a fragment of its pathway.

1. Acyl Carrier Protein Synthase (ACPS), EC 3.6.1.-
   Coenzyme A + H2O → 2 H+ + Pantetheine 4'-phosphate + Adenosine 3',5'-bisphosphate  (cytosol)
   Genes: WP_040479717.1

2. Futalosine synthase (FUTS)
   Chorismate + H+ + IMP + Phosphoenolpyruvate → CO2 + 2 Phosphate + Pyruvate + Futalosine  (cytosol)
   Genes: WP_026211704.1

3. Futalosine hydrolase (FUTH), EC 3.2.2.26
   H2O + Futalosine → Hypoxanthine + De-hypoxanthine futalosine  (cytosol)

4. Dehypoxanthinylfutalosine cyclase (DHXFUTC)
   2 S-Adenosyl-L-methionine + 2 Flavodoxin reduced + De-hypoxanthine futalosine → 2 5'-Deoxyadenosine + 2 Flavodoxin semi oxidized + 2 L-Methionine + Cyclic de-hypoxanthine futalosine  (cytosol)
   Genes: WP_018347671.1 or WP_018347691.1

5. 1,4-dihydroxy-6-naphthoate synthase (DHNAS)
   Cyclic de-hypoxanthine futalosine → 1,4-Dihydroxy-2-naphthoate + D-Glyceraldehyde  (cytosol)
   Genes: WP_026212421.1

6. Hydroxymethylpyrimidine kinase (CTP) (HMPK2)
   4-Amino-5-hydroxymethyl-2-methylpyrimidine + CTP → 4-Amino-2-methyl-5-phosphomethylpyrimidine + CDP + H+  (cytosol)
   Genes: WP_051110391.1

7. Hydroxymethylpyrimidine kinase (UTP) (HMPK3)
   4-Amino-5-hydroxymethyl-2-methylpyrimidine + UTP → 4-Amino-2-methyl-5-phosphomethylpyrimidine + H+ + UDP  (cytosol)
   Genes: WP_051110391.1

8. Hydroxymethylpyrimidine kinase (GTP) (HMPK4)
   4-Amino-5-hydroxymethyl-2-methylpyrimidine + GTP → 4-Amino-2-methyl-5-phosphomethylpyrimidine + GDP + H+  (cytosol)
   Genes: WP_051110391.1

9. 2C-methyl-D-erythritol 2,4 cyclodiphosphate dehydratase (MECDPDH4)
   2-C-methyl-D-erythritol 2,4-cyclodiphosphate + H+ + Ferredoxin (reduced form 4:2) → 1-hydroxy-2-methyl-2-(E)-butenyl 4-diphosphate + H2O + Ferredoxin (oxidized form 4:2)  (cytosol)
   Genes: WP_026212719.1

10. Phosphopantothenate-cysteine ligase (PPNCL), EC 6.3.2.5
   D-4'-Phosphopantothenate + CTP + L-Cysteine → N-((R)-4-Phosphopantothenoyl)-L-cysteine + CDP + H+ + Phosphate  (cytosol)
   Genes: WP_018350093.1